Organism: Zea mays CML103
Source: MaizeGDB_E2P2_CML103 E2P2 pathway table (computationally predicted pathway/genome database)

Reaction steps:
1. acetyl-CoA + L-glutamate => N-acetyl-L-glutamate + coenzyme A + H+ (EC 2.3.1.1)
   enzyme: amino-acid N-acetyltransferase, encoded by Zm00021ab012750, Zm00021ab090600, Zm00021ab163120, Zm00021ab287860, Zm00021ab287870, Zm00021ab331520, Zm00021ab411680
2. N-acetyl-L-glutamate + ATP => N-acetylglutamyl-phosphate + ADP (EC 2.7.2.8)
   enzyme: acetylglutamate kinase, encoded by Zm00021ab074930, Zm00021ab188970
   follows step 5
3. H+ + N-acetylglutamyl-phosphate + NADPH => N-acetyl-L-glutamate 5-semialdehyde + NADP+ + phosphate (EC 1.2.1.38)
   enzyme: N-acetyl-gamma-glutamyl-phosphate reductase, encoded by Zm00021ab052030
4. L-glutamate + N-acetyl-L-glutamate 5-semialdehyde <=> N-acetyl-L-ornithine + 2-oxoglutarate (EC 2.6.1.11)
   enzyme: acetylornithine transaminase, encoded by Zm00021ab269070
5. L-glutamate + N-acetyl-L-ornithine => N-acetyl-L-glutamate + L-ornithine (EC 2.3.1.35)
   enzyme: glutamate N-acetyltransferase, encoded by Zm00021ab012750
6. 2 ATP + L-glutamine + hydrogen carbonate + H2O => L-glutamate + carbamoyl phosphate + 2 ADP + phosphate + 2 H+ (EC 6.3.5.5)
   enzyme: carbamoyl-phosphate synthase (glutamine-hydrolyzing), encoded by Zm00021ab162160, Zm00021ab191120, Zm00021ab255820, Zm00021ab363400
7. L-ornithine + carbamoyl phosphate <=> H+ + L-citrulline + phosphate (EC 2.1.3.3)
   enzyme: ornithine carbamoyltransferase, encoded by Zm00021ab127150, Zm00021ab190750, Zm00021ab194450, Zm00021ab255610, Zm00021ab259160, Zm00021ab259180, Zm00021ab285470, Zm00021ab410270, Zm00021ab427310, Zm00021ab427330
   follows step 5
8. L-aspartate + L-citrulline + ATP => H+ + L-arginino-succinate + diphosphate + AMP (EC 6.3.4.5)
   enzyme: argininosuccinate synthase, encoded by Zm00021ab419550
9. L-arginino-succinate => L-arginine + fumarate (EC 4.3.2.1)
   enzyme: argininosuccinate lyase, encoded by Zm00021ab402670

Genes (27): Zm00021ab012750, Zm00021ab090600, Zm00021ab163120, Zm00021ab287860, Zm00021ab287870, Zm00021ab331520, Zm00021ab411680, Zm00021ab074930, Zm00021ab188970, Zm00021ab052030, Zm00021ab269070, Zm00021ab162160, Zm00021ab191120, Zm00021ab255820, Zm00021ab363400, Zm00021ab127150, Zm00021ab190750, Zm00021ab194450, Zm00021ab255610, Zm00021ab259160, Zm00021ab259180, Zm00021ab285470, Zm00021ab410270, Zm00021ab427310, Zm00021ab427330, Zm00021ab419550, Zm00021ab402670

Pathway name: L-arginine biosynthesis II (acetyl cycle)

Identifier: ARGSYNBSUB-PWY
Pathway class: L-arginine Biosynthesis
Linked pathways: L-glutamate -> L-glutamate Biosynthesis
Evidence in the reference record: computational

Summary (from the reference record of this pathway):
In bacteria, fungi and plants, arginine is synthesized from ornithine. Ornithine can be formed either from the liner pathway (arginine biosynthesis I (via L-ornithine)), or from the cyclic pathway (depicted here). In the linear pathway, acetylornithine deacetylase (NAOD) is required for releasing ornithine from acetylornithine. NAOD activity has not been reported in plants. In the cyclic pathway, acetylornithine:N-acetylglutamate actyltransferase is required for releasing ornithine from acetylornithine. Arabidopsis homologs have been identified for catalyzing each of the steps in arginine biosynthesis. Yet, none has been demonstrated with enzyme activity experimentally.
